MapMan bin: Protein homeostasis > ubiquitin-proteasome system > N-degron pathways > Arg/N-degron pathway > Arg/N-recognin activities > type-II-residues E3 ubiquitin ligase (PRT1)
Species: Beta vulgaris subsp. vulgaris
Database: MapMan bin assignment (MapMan store resource 534)
Identifier: 19.2.1.2.2.2
Parent bin: Protein homeostasis > ubiquitin-proteasome system > N-degron pathways > Arg/N-degron pathway > Arg/N-recognin activities

Genes assigned to this bin (1):
- bv7_167510_hfuz
